Gut microbiome atlas model msp_0246: One carbon pool by folate
Organism: Tyzzerella nexilis (metagenomic species pangenome msp_0246)
14 reactions.
The model file names no subsystems; reactions are grouped by the subsystem or pathway that their identifiers have in BiGG, VMH, KEGG or MetaCyc, so a group may be only a fragment of its pathway.

1. 5,6,7,8-Tetrahydrofolate:NAD+ oxidoreductase (rxn00684), EC 1.5.1.3
   NADH + H+ + Dihydrofolate => NAD + Tetrahydrofolate  (cytosol)

2. Formate:tetrahydrofolate ligase (ADP-forming) (rxn00690), EC 3.5.4.9, 6.3.4.3
   ATP + Formate + Tetrahydrofolate => ADP + Phosphate + 10-Formyltetrahydrofolate  (cytosol)

3. 5,10-Methenyltetrahydrofolate 5-hydrolase(decyclizing) (rxn01211), EC 3.5.4.9, 6.3.4.3
   H2O + 5-10-Methenyltetrahydrofolate <=> H+ + 10-Formyltetrahydrofolate  (cytosol)

4. 10-Formyltetrahydrofolate:L-methionyl-tRNA N-formyltransferase (rxn06538), EC 2.1.2.9
   10-Formyltetrahydrofolate + L-Methionyl-tRNA => H+ + Tetrahydrofolate + N-Formylmethionyl-tRNA  (cytosol)

5. dihydrofolate reductase (rxn12649), EC 1.5.1.3
   2 NADP + Tetrahydrofolate => 2 NADPH + 2 H+ + Folate  (cytosol)

6. 5,6,7,8-Tetrahydrofolate:NAD+ oxidoreductase (rxn14120), EC 1.5.1.3
   2 NAD + Tetrahydrofolate <=> 2 NADH + 2 H+ + Folate  (cytosol)

7. 5,6,7,8-Tetrahydrofolate:NADP+ oxidoreductase (rxn00686), EC 1.5.1.3
   NADPH + H+ + Dihydrofolate => NADP + Tetrahydrofolate  (cytosol)

8. 5,10-methylenetetrahydrofolate:NADP+ oxidoreductase (rxn00907), EC 1.5.1.5
   NADP + 5-10-Methylenetetrahydrofolate <=> NADPH + 5-10-Methenyltetrahydrofolate  (cytosol)

9. rxn03005, EC 2.1.2.2
   H2O + 5-10-Methenyltetrahydrofolate + GAR => 2 H+ + Tetrahydrofolate + N-Formyl-GAR  (cytosol)

10. 5-methyltetrahydrofolate:NADP+ oxidoreductase (rxn00910), EC 1.5.1.20, 1.7.99.5
   NADPH + H+ + 5-10-Methylenetetrahydrofolate => NADP + 5-Methyltetrahydrofolate  (cytosol)

11. Dihydrofolate:NAD+ oxidoreductase (rxn01601), EC 1.5.1.3
   NAD + Dihydrofolate => NADH + H+ + Folate  (cytosol)

12. Dihydrofolate:NADP+ oxidoreductase (rxn01602), EC 1.5.1.3
   NADP + Dihydrofolate => NADPH + H+ + Folate  (cytosol)

13. 5-Formyltetrahydrofolate cyclo-ligase (ADP-forming) (rxn01653), EC 6.3.3.2
   ATP + 5-Formyltetrahydrofolate => ADP + Phosphate + 5-10-Methenyltetrahydrofolate  (cytosol)

14. 5-methyltetrahydrofolate:NAD+ oxidoreductase (rxn04954), EC 1.5.1.20
   NADH + H+ + 5-10-Methylenetetrahydrofolate => NAD + 5-Methyltetrahydrofolate  (cytosol)